Organism: Vaccinium macrocarpon
Source: MapMan bin assignment (PLAZA 5.0)

Genes assigned to this bin (4):
vmacro11491, vmacro13465, vmacro05239, vmacro15442

MapMan bin: Lipid metabolism > fatty acid biosynthesis > citrate shuttle > cytosolic NAD-dependent malate dehydrogenase
Identifier: 5.1.1.3
Parent bin: Lipid metabolism > fatty acid biosynthesis > citrate shuttle
